Organism: Nocardia ninae NBRC 108245. Proteins placed by automatic annotation (unreviewed entries).

Member: pyridoxal 5'-phosphate synthase (glutamine hydrolyzing) (EC 4.3.3.6). Genes: pdxS (NN4_60070, A0A511MMT2)
  aldehydo-D-ribose 5-phosphate + D-glyceraldehyde 3-phosphate + L-glutamine = pyridoxal 5'-phosphate + L-glutamate + phosphate + 3 H2O + H(+) [RHEA:31507]
Member: pyridoxal 5'-phosphate synthase (glutamine hydrolyzing) (EC 4.3.3.6); glutaminase (EC 3.5.1.2). Genes: pdxT (NN4_60020, A0A511MLH8)
  aldehydo-D-ribose 5-phosphate + D-glyceraldehyde 3-phosphate + L-glutamine = pyridoxal 5'-phosphate + L-glutamate + phosphate + 3 H2O + H(+) [RHEA:31507]
  L-glutamine + H2O = L-glutamate + NH4(+) [RHEA:15889]

Pathway: pyridoxal 5'-phosphate biosynthesis (cofactor biosynthesis) in Nocardia ninae NBRC 108245.
